A KEGG organism pathway
Organism: Mustela lutreola (European mink) (Eukaryotes > Animals > Mammals > Carnivora)
The steps and any description are KEGG's general ones. This genome's genes are matched to them by orthology.

Reaction sequence 1:
Step 1: Lactosylceramide => GM3. CMP-N-acetylneuraminate + Lactosylceramide <=> CMP + GM3 (R05937, EC 2.4.3.9). Catalysed by lactosylceramide alpha-2,3-sialyltransferase (sialyltransferase 9): ST3GAL5 (131840402).
Step 2: GM3 => GD3. CMP-N-acetylneuraminate + GM3 <=> CMP + GD3 (R05940, EC 2.4.3.8). Catalysed by alpha-N-acetylneuraminate alpha-2,8-sialyltransferase (sialyltransferase 8A): ST8SIA1 (131838912).
Step 3: GD3 => GT3. CMP-N-acetylneuraminate + GD3 <=> CMP + GT3 (R05947, EC 2.4.3.8). Catalysed by alpha-N-acetyl-neuraminate alpha-2,8-sialyltransferase (sialyltransferase 8E): ST8SIA5 (131811349); alpha-N-acetylneuraminate alpha-2,8-sialyltransferase (sialyltransferase 8A): ST8SIA1.

Further reactions:
* Lactosylceramide => GA2. UDP-N-acetyl-D-galactosamine + Lactosylceramide <=> UDP + GA2 (R05938, EC 2.4.1.92). Catalysed by (N-Acetylneuraminyl)-galactosylglucosylceramide N-acetylgalactosaminyltransferase: B4GALNT1 (131838547).
* GA2 => Asialo-GM1. UDP-D-galactose + GA2 <=> UDP + Asialo-GM1 (R05956, EC 2.4.1.62). Catalysed by ganglioside galactosyltransferase: B3GALT4 (131834249).
* Asialo-GM1 => GM1b. CMP-N-acetylneuraminate + Asialo-GM1 <=> CMP + GM1b (R05957, EC 2.4.3.2). Catalysed by beta-galactoside alpha-2,3-sialyltransferase (sialyltransferase 4A): ST3GAL1 (131826382); beta-galactoside alpha-2,3-sialyltransferase (sialyltransferase 4B): ST3GAL2 (131818085).
* GM1b => GD1c. CMP-N-acetylneuraminate + GM1b <=> CMP + GD1c (R05958). Catalysed by alpha-N-acetyl-neuraminate alpha-2,8-sialyltransferase (sialyltransferase 8E): ST8SIA5.
* GM1b => GD1a. CMP-N-acetylneuraminate + GM1b <=> CMP + GD1a (R05959, EC 2.4.3.7). Catalysed by N-acetylgalactosaminide alpha-2,6-sialyltransferase (sialyltransferase 7C): ST6GALNAC3 (131808906); N-acetylgalactosaminide alpha-2,6-sialyltransferase (sialyltransferase 7D): ST6GALNAC4 (131812044); N-acetylgalactosaminide alpha-2,6-sialyltransferase (sialyltransferase 7E): ST6GALNAC5 (131809588); N-acetylgalactosaminide alpha-2,6-sialyltransferase (sialyltransferase 7F): ST6GALNAC6 (131812045).
* GM3 => GM2. UDP-N-acetyl-D-galactosamine + GM3 <=> UDP + GM2 (R05939, EC 2.4.1.92). Catalysed by (N-Acetylneuraminyl)-galactosylglucosylceramide N-acetylgalactosaminyltransferase: B4GALNT1.
* GM2 => GM1. UDP-D-galactose + GM2 <=> UDP + GM1 (R05941, EC 2.4.1.62). Catalysed by ganglioside galactosyltransferase: B3GALT4.
* GM1 => GD1a. CMP-N-acetylneuraminate + GM1 <=> CMP + GD1a (R05942, EC 2.4.3.2). Catalysed by beta-galactoside alpha-2,3-sialyltransferase (sialyltransferase 4A): ST3GAL1; beta-galactoside alpha-2,3-sialyltransferase (sialyltransferase 4B): ST3GAL2.
* GD1a => GT1a. CMP-N-acetylneuraminate + GD1a <=> CMP + GT1a (R05943, EC 2.4.3.-). Catalysed by alpha-N-acetyl-neuraminate alpha-2,8-sialyltransferase (sialyltransferase 8E): ST8SIA5.
* GD1a => GT1aalpha. CMP-N-acetylneuraminate + GD1a <=> CMP + GT1aalpha (R05945). Catalysed by N-acetylgalactosaminide alpha-2,6-sialyltransferase (sialyltransferase 7F): ST6GALNAC6.
* GM1 => GM2. GM1 + H2O <=> GM2 + D-Galactose (R06010, EC 3.2.1.23). Catalysed by beta-galactosidase: GLB1 (131824396).
* GM2 => GM3. GM2 + H2O <=> GM3 + N-Acetyl-D-galactosamine (R06004, EC 3.2.1.52). Catalysed by hexosaminidase: HEXA (131835809), HEXB (131832356).
* GD3 => GD2. UDP-N-acetyl-D-galactosamine + GD3 <=> UDP + GD2 (R05946, EC 2.4.1.92). Catalysed by (N-Acetylneuraminyl)-galactosylglucosylceramide N-acetylgalactosaminyltransferase: B4GALNT1.
* GD2 => GD1b. UDP-D-galactose + GD2 <=> UDP + GD1b (R05948, EC 2.4.1.62). Catalysed by ganglioside galactosyltransferase: B3GALT4.
* GD1b => GT1b. CMP-N-acetylneuraminate + GD1b <=> CMP + GT1b (R05949, EC 2.4.3.2). Catalysed by beta-galactoside alpha-2,3-sialyltransferase (sialyltransferase 4A): ST3GAL1; beta-galactoside alpha-2,3-sialyltransferase (sialyltransferase 4B): ST3GAL2.
* GT1b => GQ1b. CMP-N-acetylneuraminate + GT1b <=> CMP + GQ1b (R05950, EC 2.4.99.-). Catalysed by alpha-N-acetyl-neuraminate alpha-2,8-sialyltransferase (sialyltransferase 8E): ST8SIA5.
* GT1b => GQ1balpha. CMP-N-acetylneuraminate + GT1b <=> CMP + GQ1balpha (R05951). Catalysed by N-acetylgalactosaminide alpha-2,6-sialyltransferase (sialyltransferase 7F): ST6GALNAC6.
* GT3 => GT2. UDP-N-acetyl-D-galactosamine + GT3 <=> UDP + GT2 (R05952, EC 2.4.1.92). Catalysed by (N-Acetylneuraminyl)-galactosylglucosylceramide N-acetylgalactosaminyltransferase: B4GALNT1.
* GT2 => GT1c. UDP-D-galactose + GT2 <=> UDP + GT1c (R05953, EC 2.4.1.62). Catalysed by ganglioside galactosyltransferase: B3GALT4.

Other genes on the map:
* SLC33A1 (131824958): acetyl-coenzyme A transporter 1 isoform X1 [K03372; EC 2.3.1.-]

Compounds on the reference map, across all species:
Lactosylceramide; GM3; GM2; GM1; GD1a; GT1a; GD3; GD2; GD1b; GT1b; GQ1b; GT3; GT2; GT1c; GQ1c; GP1c; GA2; Asialo-GM1; GM1b; GD1c; GD1a; GT1aalpha; GQ1balpha; GM2alpha; GM1alpha; GD1beta; Fucosyl-GM1; N-Acetylgalactosaminyl GM1b; N-Acetylgalactosaminyl GD1a; 9-O-Acetylated GD3; 9-O-Acetylated GT3

Name of this pathway: Glycosphingolipid biosynthesis - ganglio series - Mustela lutreola (European mink)
KEGG pathway mlk00604
Class: Metabolism > Glycan biosynthesis and metabolism

Modules complete in this genome:
* Glycosphingolipid biosynthesis, ganglio series, LacCer => GT3 (M00069)

Related pathways:
* Sphingolipid metabolism
